AGORA2 Bacillus licheniformis 5NAP23: Pyrimidine catabolism
Organism: Bacillus licheniformis 5NAP23
10 reactions and 5 genes.

1. DCMP Deaminase (DCMPDA), EC 3.5.4.12
   dCMP + H2O + H+ ⇌ dUMP + Ammonium  (cytosol)
   Genes: Bacillus_licheniformis_5NAP23__.RAST.CDS.2586

2. 5-Nucleotidase (dUMP) (NTD1), EC 3.1.3.5, 3.1.3.89
   dUMP + H2O → Deoxyuridine + phosphate  (cytosol)
   Genes: Bacillus_licheniformis_5NAP23__.RAST.CDS.4442 or Bacillus_licheniformis_5NAP23__.RAST.CDS.1898

3. 5-Nucleotidase (UMP) (NTD2), EC 3.1.3.5
   H2O + UMP → phosphate + Uridine  (cytosol)
   Genes: Bacillus_licheniformis_5NAP23__.RAST.CDS.4442 or Bacillus_licheniformis_5NAP23__.RAST.CDS.1898

4. Pyrimidine-Nucleoside Phosphorylase (Uracil) (PYNP2r), EC 2.4.2.2, 2.4.2.3
   phosphate + Uridine ⇌ alpha-D-Ribose 1-phosphate + uracil  (cytosol)
   Genes: Bacillus_licheniformis_5NAP23__.RAST.CDS.673

5. pyrimidine nucleoside phosphorylase cytosine (PYNP1r), EC 2.4.2.2
   cytosine + alpha-D-Ribose 1-phosphate ⇌ Cytidine + phosphate  (cytosol)
   Genes: Bacillus_licheniformis_5NAP23__.RAST.CDS.673

6. Cytidine Deaminase (CYTD), EC 3.5.4.5
   Cytidine + H2O + H+ → Ammonium + Uridine  (cytosol)
   Genes: Bacillus_licheniformis_5NAP23__.RAST.CDS.2616

7. 5-Nucleotidase (dCMP) (NTD3), EC 3.1.3.5, 3.1.3.89
   dCMP + H2O → Deoxycytidine + phosphate  (cytosol)
   Genes: Bacillus_licheniformis_5NAP23__.RAST.CDS.4442 or Bacillus_licheniformis_5NAP23__.RAST.CDS.1898

8. Deoxycytidine Deaminase (DCYTD), EC 3.5.4.5
   Deoxycytidine + H2O + H+ → Deoxyuridine + Ammonium  (cytosol)
   Genes: Bacillus_licheniformis_5NAP23__.RAST.CDS.2616

9. 5-Nucleotidase (CMP) (NTD4), EC 3.1.3.5, 3.1.3.91
   CMP + H2O → Cytidine + phosphate  (cytosol)
   Genes: Bacillus_licheniformis_5NAP23__.RAST.CDS.1898 or Bacillus_licheniformis_5NAP23__.RAST.CDS.4442

10. 5-Nucleotidase (dTMP) (NTD5), EC 3.1.3.35, 3.1.3.5, 3.1.3.89
   dTMP + H2O → phosphate + Thymidine  (cytosol)
   Genes: Bacillus_licheniformis_5NAP23__.RAST.CDS.4442 or Bacillus_licheniformis_5NAP23__.RAST.CDS.1898